Organism: Halomonas cerina. Proteins placed by automatic annotation (unreviewed entries).

Member: tRNA (guanine(46)-N(7))-methyltransferase (EC 2.1.1.33). Genes: trmB (FHR94_001425, A0A839VBW3)
  guanosine(46) in tRNA + S-adenosyl-L-methionine = N(7)-methylguanosine(46) in tRNA + S-adenosyl-L-homocysteine [RHEA:42708]

Pathway: N(7)-methylguanine-tRNA biosynthesis (trna modification) in Halomonas cerina.
